A KEGG organism pathway
Organism: Penaeus japonicus (kuruma prawn) (Eukaryotes > Animals > other Arthropods > Crustaceans)
Projected from a reference pathway through KEGG orthologs, so not all of it need apply to this organism.

Reactions
[Protein]-L-serine + UDP-N-acetyl-D-galactosamine => Tn antigen. UDP-N-acetyl-D-galactosamine + [Protein]-L-serine <=> UDP + Tn antigen (R05907, EC 2.4.1.41). Catalysed by polypeptide N-acetylgalactosaminyltransferase: 122249340, Pgant5 (122266044).
Tn antigen => Thomsen-Friedenreich antigen. UDP-D-galactose + Tn antigen <=> UDP + Thomsen-Friedenreich antigen (R05908, EC 2.4.1.122). Catalysed by glycoprotein-N-acetylgalactosamine 3-beta-galactosyltransferase: 122254849, 122259490.

This pathway is Mucin type O-glycan biosynthesis - Penaeus japonicus (kuruma prawn).
KEGG pathway pja00512
Class: Metabolism > Glycan biosynthesis and metabolism
